Organism: Solanum tuberosum
Source: MapMan bin assignment (Mercator4 v7, UniTato)

Cyclopropane synthase (8):
Soltu.DM.03G006450, Soltu.DM.04G021060, Soltu.DM.04G021070, Soltu.DM.04G021080, Soltu.DM.09G027160, Soltu.DM.09G027170, Soltu.DM.09G027180, Soltu.DM.10G018100

MapMan bin: Lipid metabolism > fatty acid metabolism > fatty acid cyclopropanation
Identifier: 5.1.10
Parent bin: Lipid metabolism > fatty acid metabolism
Child terms with annotated genes: Lipid metabolism > fatty acid metabolism > fatty acid cyclopropanation > cyclopropane fatty acid synthase (8)
